Organism: Lotus japonicus
Source: MapMan bin assignment (MapMan store resource 543)

Regulatory protein (3):
lotjagi1g1v0052800, lotjagi1g1v0659200, lotjagi6g1v0186400

Regulatory protein (1):
lotjagi1g1v0571000

Regulatory protein (1):
lotjagi6g1v0363500_lc

MapMan bin: Cytoskeleton organisation > microfilament network > actin organisation
Identifier: 20.2.3
Parent bin: Cytoskeleton organisation > microfilament network
Child terms with annotated genes: Cytoskeleton organisation > microfilament network > actin organisation > regulatory protein (SCAB) (3); Cytoskeleton organisation > microfilament network > actin organisation > regulatory protein (CAP1) (1); Cytoskeleton organisation > microfilament network > actin organisation > regulatory protein (WALLIN) (1)
